# RNA processing > RNA modification > tRNA maturation > tRNA methylation > tRNA cytidine-methyltransferase (TRM140)

Organism: Marchantia polymorpha
Source: MapMan bin assignment (MapMan store resource 538)

Genes assigned to this bin (1):
- mapoly0046s0004

Identifier: 16.2.4.12.13
Parent bin: RNA processing > RNA modification > tRNA maturation > tRNA methylation
